Organism: Setaria viridis
Source: MapMan bin assignment (PLAZA 5.0)

Genes assigned to this bin (2):
- LOC117840093 (uroporphyrinogen-III synthase, chloroplastic)
- LOC117840410 (uroporphyrinogen-III synthase, chloroplastic)

MapMan bin: Coenzyme metabolism > tetrapyrrol biosynthesis > uroporphyrinogen III formation > uroporphyrinogen III synthase
Identifier: 7.12.2.3
Parent bin: Coenzyme metabolism > tetrapyrrol biosynthesis > uroporphyrinogen III formation
